MapMan bin: Protein translocation > mitochondrion > inner mitochondrion membrane TIM22 insertion system > component Tim8
Species: Actinidia chinensis
Database: MapMan bin assignment (PLAZA 5.0)
Identifier: 23.2.4.2
Parent bin: Protein translocation > mitochondrion > inner mitochondrion membrane TIM22 insertion system

Genes assigned to this bin (1):
- Actinidia25544
